L-tryptophan biosynthesis in Pseudoxanthomonas spadix BD-a59

Class: Amino-acid biosynthesis. Proteins placed by automatic annotation (unreviewed entries).

Sub-pathway: L-tryptophan from chorismate
Step 1 of 5: anthranilate synthase (EC 4.1.3.27). Genes: trpE (DSC_15530, G7UWQ3)
  chorismate + L-glutamine = anthranilate + pyruvate + L-glutamate + H(+) [RHEA:21732]
Step 2 of 5: anthranilate phosphoribosyltransferase (EC 2.4.2.18). Genes: trpD (DSC_15515, G7UWQ0)
  N-(5-phospho-beta-D-ribosyl)anthranilate + diphosphate = 5-phospho-alpha-D-ribose 1-diphosphate + anthranilate [RHEA:11768]
Step 4 of 5: indole-3-glycerol-phosphate synthase (EC 4.1.1.48). Genes: trpC (DSC_02335, G7UVK3)
  1-(2-carboxyphenylamino)-1-deoxy-D-ribulose 5-phosphate + H(+) = (1S,2R)-1-C-(indol-3-yl)glycerol 3-phosphate + CO2 + H2O [RHEA:23476]
